Vesicle trafficking > Golgi-ER retrograde trafficking > vesicle tethering > COG tethering complex
Coffea canephora, MapMan bin assignment (PLAZA 5.0)

Identifier: 22.2.3.1
Parent bin: Vesicle trafficking > Golgi-ER retrograde trafficking > vesicle tethering
Child terms with annotated genes: Vesicle trafficking > Golgi-ER retrograde trafficking > vesicle tethering > COG tethering complex > component COG1 (1); Vesicle trafficking > Golgi-ER retrograde trafficking > vesicle tethering > COG tethering complex > component COG2 (1); Vesicle trafficking > Golgi-ER retrograde trafficking > vesicle tethering > COG tethering complex > component COG3 (1); Vesicle trafficking > Golgi-ER retrograde trafficking > vesicle tethering > COG tethering complex > component COG4 (1); Vesicle trafficking > Golgi-ER retrograde trafficking > vesicle tethering > COG tethering complex > component COG5 (1); Vesicle trafficking > Golgi-ER retrograde trafficking > vesicle tethering > COG tethering complex > component COG6 (2); Vesicle trafficking > Golgi-ER retrograde trafficking > vesicle tethering > COG tethering complex > component COG7 (1); Vesicle trafficking > Golgi-ER retrograde trafficking > vesicle tethering > COG tethering complex > component COG8 (1)

Vesicle trafficking > Golgi-ER retrograde trafficking > vesicle tethering > COG tethering complex > component COG1 (1):
Cc06_g21420

Vesicle trafficking > Golgi-ER retrograde trafficking > vesicle tethering > COG tethering complex > component COG2 (1):
Cc07_g18860

Vesicle trafficking > Golgi-ER retrograde trafficking > vesicle tethering > COG tethering complex > component COG3 (1):
Cc06_g12780

Vesicle trafficking > Golgi-ER retrograde trafficking > vesicle tethering > COG tethering complex > component COG4 (1):
Cc06_g20470

Vesicle trafficking > Golgi-ER retrograde trafficking > vesicle tethering > COG tethering complex > component COG5 (1):
Cc05_g09680

Vesicle trafficking > Golgi-ER retrograde trafficking > vesicle tethering > COG tethering complex > component COG6 (2):
Cc07_g20650, Cc08_g05630

Vesicle trafficking > Golgi-ER retrograde trafficking > vesicle tethering > COG tethering complex > component COG7 (1):
Cc02_g04280

Vesicle trafficking > Golgi-ER retrograde trafficking > vesicle tethering > COG tethering complex > component COG8 (1):
- Cc08_g10930
